A KEGG organism pathway
Organism: Pseudohalocynthiibacter aestuariivivens (Prokaryotes > Bacteria > Alphaproteobacteria > Pseudohalocynthiibacter)
Projected from a reference pathway through KEGG orthologs, so not all of it need apply to this organism.

[Reactions]
(2R)-3-Sulfolactate <=> 3-Sulfopyruvate. (2R)-3-Sulfolactate + NAD+ <=> 3-Sulfopyruvate + NADH + H+ (R07136, EC 1.1.1.37). Catalysed by malate dehydrogenase: mdh (G5B38_15470).
Links (2R)-3-Sulfolactate and 3-Sulfopyruvate. (2R)-3-Sulfolactate + NADP+ <=> 3-Sulfopyruvate + NADPH + H+ (R07137, EC 1.1.1.338). Catalysed by (2R)-3-sulfolactate dehydrogenase (NADP+): G5B38_00025.

The pathway described above: Sulfoquinovose metabolism - Pseudohalocynthiibacter aestuariivivens
KEGG pathway paed00566
